A KEGG organism pathway
Organism: Argiope bruennichi (wasp spider) (Eukaryotes > Animals > other Arthropods > Chelicerates)
Derived from the reference map by orthology, which does not show that the pathway is active here.

## Interactions and regulation (reference wiring, genes placed by orthology)
* PAN2 binds PAN3.
* pAbp binds 129967006 [TOB] group (129967006 [TOB], 129984613 [TOB], 129968346 [TOB], 129974969 [TOB]).
* pAbp activates PAN3 by binding.
* pAbp activates Pop2.

## Genes
* 129963413: m7GpppX diphosphatase-like [K12584; EC 3.6.1.59]
* 129976609: m7GpppX diphosphatase-like [K12584; EC 3.6.1.59]
* Csl4 (129984337): exosome complex component CSL4-like [K07573]
* Rrp4 (129988346): exosome complex component RRP4-like [K03679]
* Rrp40 (129976028): exosome complex component RRP40-like [K03681]
* 129965947: uncharacterized protein LOC129965947 [K12586]
* 129981281: exosome complex component RRP42-like [K12589]
* 129988510: exosome complex component RRP41-like [K11600]
* Rrp46 (129981266): exosome complex component RRP46-like [K12590]
* Rrp45 (129971660): exosome complex component RRP45-like [K03678]
* Dis3 (129963043): exosome complex exonuclease RRP44-like [K12585; EC 3.1.13.-]
* Rrp6 (129981764): exosome component 10-like [K12591; EC 3.1.13.-]
* Rrp47 (129985364): nuclear nucleic acid-binding protein C1D-like [K12592]
* Mpp6 (129984409): M-phase phosphoprotein 6-like [K12593]
* 129964590: DIS3-like exonuclease 1 [K18681; EC 3.1.13.-]
* 129960153: terminal nucleotidyltransferase 4A-like [K03514; EC 2.7.7.19]
* 129973092: terminal nucleotidyltransferase 4B-like [K03514; EC 2.7.7.19]
* 129989383: zinc finger CCHC domain-containing protein 7-like [K12597]
* Mtr4 (129983711): exosome RNA helicase MTR4-like [K12598; EC 5.6.2.6]
* tst (129972872): SKI2 subunit of superkiller complex protein-like [K12599; EC 5.6.2.6]
* 129968643: SKI3 subunit of superkiller complex protein-like [K12600]
* 129975811: SKI8 subunit of superkiller complex protein-like [K12602]
* 129971401: uncharacterized protein LOC129971401 isoform X1 [K12603; EC 3.1.13.4]
* Not1 (129985353): CCR4-NOT transcription complex subunit 1-like isoform X1 [K12604]
* 129984526: CCR4-NOT transcription complex subunit 2-like isoform X1 [K12605]
* Not3 (129983744): CCR4-NOT transcription complex subunit 3-like isoform X1 [K12580]
* 129965530: CCR4-NOT transcription complex subunit 3-like [K12580]
* 129983892: CCR4-NOT transcription complex subunit 4-like isoform X1 [K10643; EC 2.3.2.27]
* 129975684: CCR4-NOT transcription complex subunit 4-like [K10643; EC 2.3.2.27]
* Pop2 (129958285): CCR4-NOT transcription complex subunit 7-like [K12581]
* Rcd-1 (129981574): CCR4-NOT transcription complex subunit 9-like [K12606]
* Not10 (129961873): CCR4-NOT transcription complex subunit 10-like [K12607]
* 129966836: poly(A)-specific ribonuclease PNLDC1-like isoform X1 [K01148; EC 3.1.13.4]
* 129974376: poly(A)-specific ribonuclease PARN-like isoform X1 [K01148; EC 3.1.13.4]
* 129967006: protein Tob1-like [K14443]
* 129984613: protein BTG4-like [K14443]
* 129968346: protein BTG2-like [K14443]
* 129974969: protein BTG2-like [K14443]
* pAbp (129956918): polyadenylate-binding protein 4-like [K13126]
* PAN2 (129966034): PAN2-PAN3 deadenylation complex catalytic subunit PAN2-like [K12571; EC 3.1.13.4]
* PAN3 (129988004): PAN2-PAN3 deadenylation complex subunit pan3-like [K12572]
* DCP2 (129961656): m7GpppN-mRNA hydrolase-like [K12613; EC 3.6.1.62]
* me31B (129963115): ATP-dependent RNA helicase me31b-like isoform X1 [K12614; EC 5.6.2.7]
* Edc3 (129989190): enhancer of mRNA-decapping protein 3-like [K12615]
* Ge-1 (129960504): enhancer of mRNA-decapping protein 4-like [K12616]
* pcm (129981063): 5'-3' exoribonuclease 1-like [K12618; EC 3.1.13.-]
* Rat1 (129968251): 5'-3' exoribonuclease 2-like [K12619; EC 3.1.13.-]
* 129965964: U8 snoRNA-decapping enzyme-like isoform X1 [K16855; EC 3.6.1.62, 3.6.1.64]
* 129960728: U6 snRNA-associated Sm-like protein LSm1 [K12620]
* 129962120: U6 snRNA-associated Sm-like protein LSm1 [K12620]
* 129981588: U6 snRNA-associated Sm-like protein LSm2 [K12621]
* LSm3 (129957365): U6 snRNA-associated Sm-like protein LSm3 [K12622]
* 129966063: U6 snRNA-associated Sm-like protein LSm4 [K12623]
* 129964960: U6 snRNA-associated Sm-like protein LSm5 [K12624]
* 129972350: U6 snRNA-associated Sm-like protein LSm6 [K12625]
* LSm7 (129969696): U6 snRNA-associated Sm-like protein LSm7 [K12626]
* 129968952: U6 snRNA-associated Sm-like protein LSm8 [K12627]
* Eno (129983856): alpha-enolase-like [K01689; EC 4.2.1.11]
* PNPase (129984001): polyribonucleotide nucleotidyltransferase 1, mitochondrial-like [K00962; EC 2.7.7.8]
* 129968758: ATP-dependent 6-phosphofructokinase-like [K00850; EC 2.7.1.11]
* 129965387: ATP-dependent 6-phosphofructokinase-like isoform X1 [K00850; EC 2.7.1.11]
* Hsc70-5 (129985315): heat shock protein hsp-6-like [K04043]
* Hsp60A (129981010): heat shock protein 60A-like [K04077; EC 5.6.1.7]

The pathway described above: RNA degradation - Argiope bruennichi (wasp spider)
KEGG pathway abru03018
Class: Genetic Information Processing > Folding, sorting and degradation

The correct processing, quality control and turnover of cellular RNA molecules are critical to many aspects in the expression of genetic information. In eukaryotes, two major pathways of mRNA decay exist and both pathways are initiated by poly(A) shortening of the mRNA. In the 5' to 3' pathway, this is followed by decapping which then permits the 5' to 3' exonucleolytic degradation of transcripts. In the 3' to 5' pathway, the exosome, a large multisubunit complex, plays a key role. The exosome exists in archaeal cells, too. In bacteria, endoribonuclease E, a key enzyme involved in RNA decay and processing, organizes a protein complex called degradosome. RNase E or R interacts with the phosphate-dependent exoribonuclease polynucleotide phosphorylase, DEAD-box helicases, and additional factors in the RNA-degrading complex.
